L-threonine degradation via oxydo-reductase pathway in Salegentibacter salegens

Class: Amino-acid degradation. Proteins placed by automatic annotation (unreviewed entries).

Sub-pathway: glycine from L-threonine
Step 2 of 2: glycine C-acetyltransferase (EC 2.3.1.29). Genes: kbl (SAMN05878281_2324, A0A1M7M7M3)
  glycine + acetyl-CoA = (2S)-2-amino-3-oxobutanoate + CoA [RHEA:20736]
